Urea cycle in Absidia glauca

Class: Nitrogen metabolism. Proteins placed by automatic annotation (unreviewed entries).

Sub-pathway: L-ornithine and urea from L-arginine
Step 1 of 1: arginase (EC 3.5.3.1). Genes: ABSGL_06528.1 scaffold 8356 (A0A163JE00), ABSGL_14187.1 scaffold 14385 (A0A168SJM6)
  L-arginine + H2O = urea + L-ornithine [RHEA:20569]
